Protein lipoylation via endogenous pathway in Moritella yayanosii

Class: Protein modification. Proteins placed by automatic annotation (unreviewed entries).

Sub-pathway: protein N(6)-(lipoyl)lysine from octanoyl-[acyl-carrier-protein]
Step 1 of 2: lipoyl(octanoyl) transferase (EC 2.3.1.181). Genes: lipB (MORIYA_2397, A0A330LQ69)
  octanoyl-[ACP] + L-lysyl-[protein] = N(6)-octanoyl-L-lysyl-[protein] + holo-[ACP] + H(+) [RHEA:17665]
Step 2 of 2: lipoyl synthase (EC 2.8.1.8). Genes: lipA (MORIYA_2398, A0A330LPF7)
  [[Fe-S] cluster scaffold protein carrying a second [4Fe-4S](2+) cluster] + N(6)-octanoyl-L-lysyl-[protein] + 2 oxidized [2Fe-2S]-[ferredoxin] + 2 S-adenosyl-L-methionine + 4 H(+) = [[Fe-S] cluster scaffold protein] + N(6)-[(R)-dihydrolipoyl]-L-lysyl-[protein] + 4 Fe(3+) + 2 hydrogen sulfide + 2 5'-deoxyadenosine + 2 L-methionine + 2 reduced [2Fe-2S]-[ferredoxin] [RHEA:16585]
